# Lysine degradation - Maioricimonas rarisocia
KEGG pathway mri00310
Organism: Maioricimonas rarisocia (Prokaryotes > Bacteria > Planctomycetota > Maioricimonas)
Projected from a reference pathway through KEGG orthologs, so not all of it need apply to this organism.
Class: Metabolism > Amino acid metabolism

## Reactions
- (S)-2-Hydroxyglutarate => 2-Oxoglutarate. (S)-2-Hydroxyglutarate + Quinone <=> 2-Oxoglutarate + Hydroquinone (R12217, EC 1.1.5.13). Catalysed by (S)-2-hydroxyglutarate dehydrogenase: lhgO (Mal4_27110).
- Crotonoyl-CoA => (S)-3-Hydroxybutanoyl-CoA. (S)-3-Hydroxybutanoyl-CoA <=> Crotonoyl-CoA + H2O (R03026, EC 4.2.1.17). Catalysed by 3-hydroxyacyl-CoA dehydrogenase / enoyl-CoA hydratase / 3-hydroxybutyryl-CoA epimerase: fadJ (Mal4_38570).
- (S)-3-Hydroxybutanoyl-CoA <=> Acetoacetyl-CoA. (S)-3-Hydroxybutanoyl-CoA + NAD+ <=> Acetoacetyl-CoA + NADH + H+ (R01975, EC 1.1.1.35). Catalysed by 3-hydroxyacyl-CoA dehydrogenase / enoyl-CoA hydratase / 3-hydroxybutyryl-CoA epimerase: fadJ.
- L-2-Aminoadipate 6-semialdehyde <=> L-2-Aminoadipate (R13037). Catalysed by L-aminoadipate-semialdehyde dehydrogenase: gabD_2 (Mal4_38620).
- [Dihydrolipoyllysine-residue succinyltransferase] S-glutaryldihydrolipoyllysine => Glutaryl-CoA. Glutaryl-CoA + Enzyme N6-(dihydrolipoyl)lysine <=> CoA + [Dihydrolipoyllysine-residue succinyltransferase] S-glutaryldihydrolipoyllysine (R02571, EC 2.3.1.61). Catalysed by 2-oxoglutarate dehydrogenase E2 component (dihydrolipoamide succinyltransferase): sucB (Mal4_26910).
- Enzyme N6-(dihydrolipoyl)lysine => Enzyme N6-(lipoyl)lysine. Enzyme N6-(dihydrolipoyl)lysine + NAD+ <=> Enzyme N6-(lipoyl)lysine + NADH + H+ (R07618, EC 1.8.1.4). Catalysed by dihydrolipoyl dehydrogenase: lpd3 (Mal4_26920), lpdA (Mal4_41210).
- D-Lysine <=> 6-Amino-2-oxohexanoate. D-Lysine + 2-Oxo acid <=> 6-Amino-2-oxohexanoate + D-Amino acid (R02851, EC 2.6.1.21). Catalysed by D-alanine transaminase: dat (Mal4_12100).
- 4-Trimethylammoniobutanal => 4-Trimethylammoniobutanoate. 4-Trimethylammoniobutanal + NAD+ + H2O <=> 4-Trimethylammoniobutanoate + NADH + H+ (R03283, EC 1.2.1.3). Catalysed by aldehyde dehydrogenase (NAD+): feaB (Mal4_19910), puuC (Mal4_25180), alkH (Mal4_42780).
